Cell cycle organisation > mitosis and meiosis > meiotic recombination > meiotic double strand break processing > MRE11-RAD50-NBS1 (MRN) complex > component NBS1
Cenchrus purpureus, MapMan bin assignment (PLAZA 5.0)

Identifier: 13.3.5.3.1.3
Parent bin: Cell cycle organisation > mitosis and meiosis > meiotic recombination > meiotic double strand break processing > MRE11-RAD50-NBS1 (MRN) complex

Genes assigned to this bin (3):
- GWHGAORA018370
- GWHGAORA052212
- GWHGAORA018384
